Protein glycosylation in Saccharopolyspora flava

Class: Protein modification. Proteins placed by automatic annotation (unreviewed entries).

Other members. Genes: SAMN05660874_01775 (A0A1I6QSD3)
